Organism: Cohaesibacter ES.047, genome GCF_900215505.1 (Alphaproteobacteria); 9 of 11 orthologous groups of one pathway present.

- PrsA, Phosphoribosylpyrophosphate synthetase (COG0462; EC 2.7.6.1): CPH65_RS08635 (WP_096176311.1, 310 aa)
  D-ribose 5-phosphate + ATP = 5-phospho-alpha-D-ribose 1-diphosphate + AMP + H(+)
- HisG, ATP phosphoribosyltransferase (COG0040; EC 2.4.2.17): CPH65_RS11655 (WP_096173620.1, 329 aa)
  1-(5-phospho-beta-D-ribosyl)-ATP + diphosphate = 5-phospho-alpha-D-ribose 1-diphosphate + ATP
- HisI2, Phosphoribosyl-ATP pyrophosphohydrolase (COG0140; EC 3.6.1.31): CPH65_RS03355 (WP_096176209.1, 107 aa)
  1-(5-phospho-beta-D-ribosyl)-ATP + H2O = 1-(5-phospho-beta-D-ribosyl)-5'-AMP + diphosphate + H(+)
- HisI1, Phosphoribosyl-AMP cyclohydrolase (COG0139; EC 3.5.4.19): CPH65_RS22385 (WP_096175924.1, 151 aa)
  1-(5-phospho-beta-D-ribosyl)-5'-AMP + H2O = 1-(5-phospho-beta-D-ribosyl)-5-[(5-phospho-beta-D-ribosylamino)methylideneamino]imidazole-4-carboxamide
- HisA, Phosphoribosylformimino-5-aminoimidazole carboxamide ribonucleotide (ProFAR) isomerase (COG0106; EC 5.3.1.16): CPH65_RS03365 (WP_096172124.1, 247 aa)
  1-(5-phospho-beta-D-ribosyl)-5-[(5-phospho-beta-D-ribosylamino)methylideneamino]imidazole-4-carboxamide = 5-[(5-phospho-1-deoxy-D-ribulos-1-ylimino)methylamino]-1-(5-phospho-beta-D-ribosyl)imidazole-4-carboxamide
- HisF, Imidazole glycerol-phosphate, synthase subunit (COG0107; EC 4.3.2.10): CPH65_RS03360 (WP_096172123.1, 260 aa)
  5-[(5-phospho-1-deoxy-D-ribulos-1-ylimino)methylamino]-1-(5-phospho-beta-D-ribosyl)imidazole-4-carboxamide + L-glutamine = D-erythro-1-(imidazol-4-yl)glycerol 3-phosphate + 5-amino-1-(5-phospho-beta-D-ribosyl)imidazole-4-carboxamide + L-glutamate + H(+)
- HisH, Imidazole glycerol-phosphate synthase, glutamine amidotransferase subunit (COG0118; EC 4.3.2.10): CPH65_RS03370 (WP_096172125.1, 216 aa)
  5-[(5-phospho-1-deoxy-D-ribulos-1-ylimino)methylamino]-1-(5-phospho-beta-D-ribosyl)imidazole-4-carboxamide + L-glutamine = D-erythro-1-(imidazol-4-yl)glycerol 3-phosphate + 5-amino-1-(5-phospho-beta-D-ribosyl)imidazole-4-carboxamide + L-glutamate + H(+)
- HisB2, Imidazole glycerol-phosphate dehydratase (COG0131; EC 4.2.1.19): CPH65_RS03380 (WP_096172127.1, 197 aa)
  D-erythro-1-(imidazol-4-yl)glycerol 3-phosphate = 3-(imidazol-4-yl)-2-oxopropyl phosphate + H2O
- HisD, Histidinol dehydrogenase (COG0141; EC 1.1.1.23): CPH65_RS11125 (WP_096173533.1, 431 aa)
  L-histidinol + 2 NAD(+) + H2O = L-histidine + 2 NADH + 3 H(+)
Not found in this genome: HisB1/GmhB (COG0241), HIS2 (COG1387)

Pathway or system: Histidine biosynthesis.
